# Srrm1
Organism: Mus musculus (translated from human by orthology)
Evidence: text mining, prediction, high-throughput screens or automatic expansion of pathway diagrams; not curated as such by hand
Identifier: A2A8V9

Text-mined or predicted regulation:
- Phosphorylation at Ser751 by Mapk14 [KEA; PMID 17570479]
- Phosphorylation at Ser753 by Cdk1 [KEA; PMID 17570479]; Mapk14 [KEA; PMID 17570479]
- Phosphorylation at Ser769 by Cdk1 [KEA; PMID 17570479]; Gsk3b [KEA; PMID 17570479]